# Tyrosine Hydroxylase Deficiency (SMP0125611)

Organism: Homo sapiens
Category: Metabolite Pathway / Disease

## Summary
Tyrosine Hydroxylase (TH) Deficiency is a rare inborn error of metabolism (IEM) and autosomal recessive disorder of catecholamines pathways. The disorder is caused by defects in the Tyrosine hydroxylase (TH) gene which encodes for the enzyme tyrosine hydroxylase. This enzyme is part of the production of catecholamines such as dopamine, norepinephrine and epinephrine are all essential for normal nervous system function. Dopamine transmits signals to help the brain control physical movement and emotional behavior. Norepinephrine and epinephrine are involved in the autonomic nervous system. Mutations in the TH gene result in reduced activity of the tyrosine hydroxylase enzyme. As a result, the body produces less dopamine, norepinephrine and epinephrine. Symptoms of the disorder include abnormal movements, autonomic dysfunction, and other neurological problems. Treatments can include the administration of levodopa; however patient responses can vary greatly. The frequency of Tyrosine Hydroxylase Deficiency is unknown.

## Reactions among these elements
1. L-Tyrosine + Sapropterin + Oxygen => L-Dopa + Dihydrobiopterin + Water; catalysed by Tyrosine 3-monooxygenase (TH)
2. L-Dopa => Dopamine + Carbon dioxide; catalysed by Aromatic-L-amino-acid decarboxylase (DDC)
3. Dopamine + Ascorbic acid + Oxygen => Norepinephrine + Dehydroascorbic acid + Water; catalysed by Dopamine beta-hydroxylase (DBH)
4. S-Adenosylmethionine + Norepinephrine => S-Adenosylhomocysteine + Epinephrine; catalysed by Phenylethanolamine N-methyltransferase (PNMT)
5. L-Tyrosine => L-Dopa; catalysed by Tyrosine 3-monooxygenase (TH)

## Proteins
Tyrosine 3-monooxygenase (TH, P07101); Aromatic-L-amino-acid decarboxylase (DDC, P20711); Dopamine beta-hydroxylase (DBH, P09172); Phenylethanolamine N-methyltransferase (PNMT, P11086)

## Compounds and other labels in the diagram
Activation; Ascorbic acid; Carbon dioxide; Copper; Dehydroascorbic acid; Dihydrobiopterin; Dopamine; Epinephrine; Inhibition; L-Dopa; L-Tyrosine; Norepinephrine; Oxygen; Pyridoxal 5'-phosphate; Pyrroloquinoline quinone; S-Adenosylhomocysteine; S-Adenosylmethionine; Sapropterin; Water

## References
PMID 14705130, PMID 17696123, PMID 24925409, PMID 2887169, PMID 2882428, PMID 2888085, PMID 2590185, PMID 1612608, PMID 1540578, PMID 10490716, PMID 15164053, PMID 3443096, PMID 3372503, PMID 2835776